7,8-dihydroneopterin triphosphate biosynthesis in Xenorhabdus stockiae

Class: Cofactor biosynthesis. Proteins placed by automatic annotation (unreviewed entries).

Sub-pathway: 7,8-dihydroneopterin triphosphate from GTP
Step 1 of 1: GTP cyclohydrolase I (EC 3.5.4.16). Genes: folE (Xsto_01557, A0A2D0KRI7)
  GTP + H2O = 7,8-dihydroneopterin 3'-triphosphate + formate + H(+) [RHEA:17473]
